Organism: Amborella trichopoda
Source: MapMan bin assignment (PLAZA 5.0)

Genes assigned to this bin (1):
- ATR0057G045

MapMan bin: Protein biosynthesis > translation initiation > Pre-Initiation Complex (PIC) module > eIF3 mRNA-to-PIC binding complex > component eIF3a
Identifier: 17.4.1.3.1
Parent bin: Protein biosynthesis > translation initiation > Pre-Initiation Complex (PIC) module > eIF3 mRNA-to-PIC binding complex
